Organism: Brachypodium distachyon
Source: MapMan bin assignment (PLAZA 5.0)

Genes assigned to this bin (1):
- LOC100844902 (structural maintenance of chromosomes protein 1)

MapMan bin: Cell cycle organisation > mitosis and meiosis > sister chromatid separation > cohesin regulator complex > component SMC1/TTN8
Identifier: 13.3.4.1.1
Parent bin: Cell cycle organisation > mitosis and meiosis > sister chromatid separation > cohesin regulator complex
